Photosynthesis > photophosphorylation > photosystem II > PS-II complex > component PsbX
Sorghum bicolor, MapMan bin assignment (PLAZA 5.0)

Identifier: 1.1.1.2.12
Parent bin: Photosynthesis > photophosphorylation > photosystem II > PS-II complex

Genes assigned to this bin (2):
- LOC8078499 (uncharacterized LOC8078499)
- LOC8078539 (uncharacterized LOC8078539)
